225915.5 (emmamglass/ProbioticsAndWomensHealth): Cyanoamino acid metabolism
Organism: Paenibacillus timonensis
3 reactions and 12 genes.
The model file names no subsystems; reactions are grouped by the subsystem or pathway that their identifiers have in BiGG, VMH, KEGG or MetaCyc, so a group may be only a fragment of its pathway.
The model names genes by KEGG entries, such as gym:GYMC10_0390. These are probably homologs, not this organism's own genes.

- H2O + (R)-Prunasin ⇌ Mandelonitrile + ALPHA-D-GLUCOSE in the cytosol. (R)-Prunasin beta-D-glucohydrolase (EC 3.2.1.118), encoded by gym:GYMC10_0390 or plut:EI981_02570 or dun:FDZ78_00815 or noa:BKM31_32915 or now:GBF35_11770 or mfol:DXT68_14260 or salh:HMF8227_00894 or lpk:LACPI_0678 or plut:EI981_07750 or plut:EI981_16815.
- (R)-Prunasin + ALPHA-D-GLUCOSE ⇌ (R)-Amygdalin + H2O in the cytosol. amygdalin beta-glucosidase (EC 3.2.1.117), encoded by gym:GYMC10_0390 or plut:EI981_02570 or dun:FDZ78_00815 or noa:BKM31_32915 or now:GBF35_11770 or mfol:DXT68_14260 or salh:HMF8227_00894 or lpk:LACPI_0678 or plut:EI981_07750 or plut:EI981_16815.
- L-3-Cyanoalanine + L-Glutamate ⇌ gamma-Glutamyl-beta-cyanoalanine + H2O in the cytosol. (5-Glutamyl)-peptide:amino-acid 5-glutamyltransferase (EC 2.3.2.2), encoded by pcx:LPB68_13685 or lyg:C1N55_20040.

Genes: gym:GYMC10_0390, plut:EI981_02570, dun:FDZ78_00815, noa:BKM31_32915, now:GBF35_11770, mfol:DXT68_14260, salh:HMF8227_00894, lpk:LACPI_0678, plut:EI981_07750, plut:EI981_16815, pcx:LPB68_13685, lyg:C1N55_20040